CTP biosynthesis via de novo pathway in Bradyrhizobium frederickii

Class: Pyrimidine metabolism. Proteins placed by automatic annotation (unreviewed entries).

Sub-pathway: UDP from UMP (UMPK route)
Step 1 of 1: UMP kinase (EC 2.7.4.22). Genes: pyrH (E4K66_28030, A0A4Y9KX37)
  UMP + ATP = UDP + ADP [RHEA:24400]

Sub-pathway: CTP from UDP
Step 2 of 2: CTP synthase (glutamine hydrolyzing) (EC 6.3.4.2). Genes: pyrG (E4K66_28265, A0A4Y9KUP6)
  UTP + L-glutamine + ATP + H2O = CTP + L-glutamate + ADP + phosphate + 2 H(+) [RHEA:26426]
  UTP + NH4(+) + ATP = CTP + ADP + phosphate + 2 H(+) [RHEA:16597]
  L-glutamine + H2O = L-glutamate + NH4(+) [RHEA:15889]
